Folate transport and metabolism - Candidatus Izimoplasma sp. HR1
KEGG pathway mbj04981
Organism: Candidatus Izimoplasma sp. HR1 (Prokaryotes > Bacteria > Mycoplasmatota > Izemoplasma)
Derived from the reference map by orthology, which does not show that the pathway is active here.
Class: Organismal Systems > Digestive system

Genes
* dfrA (KQ51_01282): Dihydrofolate reductase [K00287; EC 1.5.1.3]
* glyA (KQ51_00418): Serine hydroxymethyltransferase [K00600; EC 2.1.2.1]
* thyA (KQ51_01281): Thymidylate synthase [K00560; EC 2.1.1.45]
